# Multi-process regulation > Programmed Cell Death (PCD) system > vacuole-mediated cell death

Organism: Zostera marina
Source: MapMan bin assignment (PLAZA 5.0)

Multi-process regulation > Programmed Cell Death (PCD) system > vacuole-mediated cell death > cysteine proteinase (VPE) (9):
- Zosma02g10870
- Zosma02g11000
- Zosma02g15390
- Zosma04g13900
- Zosma06g10810
- Zosma06g16630
- Zosma07g03580
- Zosma07g04580
- Zosma07g04850

Multi-process regulation > Programmed Cell Death (PCD) system > vacuole-mediated cell death > metacaspase-like regulator (MCP1) (9):
Zosma01g29660, Zosma02g17990, Zosma02g20430, Zosma03g31400, Zosma04g12760, Zosma04g12770, Zosma04g12860, Zosma06g05700, Zosma06g05710

Multi-process regulation > Programmed Cell Death (PCD) system > vacuole-mediated cell death > metacaspase-like regulator (MCP2) (2):
Zosma05g20830 Zosma06g19130

Multi-process regulation > Programmed Cell Death (PCD) system > vacuole-mediated cell death > cysteine protease (XCP) (1):
- Zosma01g12680

Identifier: 27.2.4
Parent bin: Multi-process regulation > Programmed Cell Death (PCD) system
Child terms with annotated genes: Multi-process regulation > Programmed Cell Death (PCD) system > vacuole-mediated cell death > cysteine proteinase (VPE) (9); Multi-process regulation > Programmed Cell Death (PCD) system > vacuole-mediated cell death > metacaspase-like regulator (MCP1) (9); Multi-process regulation > Programmed Cell Death (PCD) system > vacuole-mediated cell death > metacaspase-like regulator (MCP2) (2); Multi-process regulation > Programmed Cell Death (PCD) system > vacuole-mediated cell death > cysteine protease (XCP) (1)
